Ribosome 30S subunit in Thermovirga lienii DSM 17291

Genome GCF_000233775.1 (Synergistota); 21 of 21 orthologous groups present.

- RpsA, Ribosomal protein S1 (COG0539): TLIE_RS04515 (WP_014163030.1, 514 aa)
- RpsB, Ribosomal protein S2 (COG0052): TLIE_RS06120 (WP_014163333.1, 285 aa)
- RpsC, Ribosomal protein S3 (COG0092): TLIE_RS03345 (WP_014162806.1, 223 aa)
- RpsD, Ribosomal protein S4 or related protein (COG0522): TLIE_RS03450 (WP_014162828.1, 208 aa)
- RpsE, Ribosomal protein S5 (COG0098): TLIE_RS03400 (WP_014162817.1, 171 aa)
- RpsF, Ribosomal protein S6 (COG0360): TLIE_RS06865 (WP_014163471.1, 93 aa)
- RpsG, Ribosomal protein S7 (COG0049): TLIE_RS03295 (WP_014162796.1, 156 aa)
- RpsH, Ribosomal protein S8 (COG0096): TLIE_RS03385 (WP_014162814.1, 134 aa)
- RpsI, Ribosomal protein S9 (COG0103): TLIE_RS02170 (WP_014162587.1, 131 aa)
- RpsJ, Ribosomal protein S10 (COG0051): TLIE_RS03310 (WP_211204416.1, 102 aa)
- RpsK, Ribosomal protein S11 (COG0100): TLIE_RS03445 (WP_014162827.1, 130 aa)
- RpsL, Ribosomal protein S12 (COG0048): TLIE_RS03290 (WP_014162795.1, 123 aa)
- RpsM, Ribosomal protein S13 (COG0099): TLIE_RS03440 (WP_014162826.1, 127 aa)
- RpsN, Ribosomal protein S14 (COG0199): TLIE_RS03380 (WP_014162813.1, 61 aa)
- RpsO, Ribosomal protein S15P/S13E (COG0184): TLIE_RS03695 (WP_014162874.1, 88 aa)
- RpsP, Ribosomal protein S16 (COG0228): TLIE_RS07385 (WP_014163562.1, 89 aa)
- RpsQ, Ribosomal protein S17 (COG0186): TLIE_RS03360 (WP_014162809.1, 94 aa)
- RpsR, Ribosomal protein S18 (COG0238): TLIE_RS06855 (WP_014163469.1, 79 aa)
- RpsS, Ribosomal protein S19 (COG0185): TLIE_RS03335 (WP_014162804.1, 93 aa)
- RpsT, Ribosomal protein S20 (COG0268): TLIE_RS03600 (WP_014162858.1, 93 aa)
- RpsU, Ribosomal protein S21 (COG0828): TLIE_RS06960 (WP_014163487.1, 58 aa)
